Dimethylallyl diphosphate biosynthesis in Pseudomonas flexibilis

Class: Isoprenoid biosynthesis. Proteins placed by automatic annotation (unreviewed entries).

Sub-pathway: dimethylallyl diphosphate from (2E)-4-hydroxy-3-methylbutenyl diphosphate
Step 1 of 1: 4-hydroxy-3-methylbut-2-enyl diphosphate reductase (EC 1.17.7.4). Genes: ispH (PT85_10275, A0A0B3BJC4)
  dimethylallyl diphosphate + 2 oxidized [2Fe-2S]-[ferredoxin] + H2O = (2E)-4-hydroxy-3-methylbut-2-enyl diphosphate + 2 reduced [2Fe-2S]-[ferredoxin] + 2 H(+) [RHEA:24825]
  isopentenyl diphosphate + 2 oxidized [2Fe-2S]-[ferredoxin] + H2O = (2E)-4-hydroxy-3-methylbut-2-enyl diphosphate + 2 reduced [2Fe-2S]-[ferredoxin] + 2 H(+) [RHEA:24488]
